EMBL GEMs Bacillus acidiproducens DSM 23148: Glycolysis / Gluconeogenesis
Organism: Bacillus acidiproducens DSM 23148
22 reactions and 33 genes.
The model file names no subsystems; reactions are grouped by the subsystem or pathway that their identifiers have in BiGG, VMH, KEGG or MetaCyc, so a group may be only a fragment of its pathway.

1. Alcohol dehydrogenase (ethanol, NADP), EC 1.1.1.1, 1.1.1.184, 1.1.1.2
   Ethanol + NADP+ <=> Acetaldehyde + H+ + NADPH  (cytosol)
   Genes: WP_018664939.1

2. Enolase, EC 4.2.1.11
   D-Glycerate 2-phosphate <=> H2O + Phosphoenolpyruvate  (cytosol)
   Genes: WP_018660885.1

3. Pyruvate kinase, EC 2.7.1.40
   ADP + H+ + Phosphoenolpyruvate => ATP + Pyruvate  (cytosol)
   Genes: WP_018662524.1 or WP_018665369.1

4. L-lactate dehydrogenase, EC 1.1.1.27
   L-Lactate + NAD+ <=> H+ + NADH + Pyruvate  (cytosol)
   Genes: WP_018663073.1 or WP_018663185.1

5. Pyruvate dehydrogenase, EC 2.3.1.12
   CoA + NAD+ + Pyruvate => Acetyl-CoA + CO2 + NADH  (cytosol)
   Genes: (WP_018662961.1 and WP_018662963.1 and WP_018662965.1) or (WP_018662961.1 and WP_018662963.1 and WP_018662965.1 and WP_018662966.1)

6. Glycine-cleavage complex, EC 1.8.1.4
   NAD+ + Dihydrolipolprotein => H+ + NADH + Lipoylprotein  (cytosol)
   Genes: WP_018662961.1

7. Phosphoglycerate mutase, EC 5.4.2.12
   D-Glycerate 2-phosphate <=> 3-Phospho-D-glycerate  (cytosol)
   Genes: WP_026314648.1 or WP_081622726.1

8. Fructose 6-phosphate aldolase, EC 4.1.2
   D-Fructose 6-phosphate <=> Dihydroxyacetone + Glyceraldehyde 3-phosphate  (cytosol)
   Genes: WP_018665383.1

9. Fructose-bisphosphate aldolase, EC 4.1.2.13
   D-Fructose 1,6-bisphosphate <=> Dihydroxyacetone phosphate + Glyceraldehyde 3-phosphate  (cytosol)
   Genes: WP_018661231.1 or WP_018661720.1 or WP_018664301.1

10. Triose-phosphate isomerase, EC 5.3.1.1
   Dihydroxyacetone phosphate <=> Glyceraldehyde 3-phosphate  (cytosol)
   Genes: WP_018660881.1 or WP_018664320.1

11. Glyceraldehyde-3-phosphate dehydrogenase, EC 1.2.1.59
   Glyceraldehyde 3-phosphate + NAD+ + Phosphate <=> 3-Phospho-D-glyceroyl phosphate + H+ + NADH  (cytosol)
   Genes: WP_018660877.1

12. Glyceraldehyde-3-phosphate dehydrogenase (NAD(P)+) (phosphorylating), EC 1.2.1.59
   3-Phospho-D-glyceroyl phosphate + H+ + NADPH => Glyceraldehyde 3-phosphate + NADP+ + Phosphate  (cytosol)
   Genes: WP_018662543.1

13. Fructose-bisphosphatase, EC 3.1.3.11
   D-Fructose 1,6-bisphosphate + H2O => D-Fructose 6-phosphate + Phosphate  (cytosol)
   Genes: WP_018661878.1

14. Phosphofructokinase, EC 2.7.1.11
   ATP + D-Fructose 6-phosphate => ADP + D-Fructose 1,6-bisphosphate + H+  (cytosol)
   Genes: WP_018662522.1

15. Glucose-6-phosphate isomerase, EC 5.3.1.9
   D-Glucose 6-phosphate <=> D-Fructose 6-phosphate  (cytosol)
   Genes: WP_018661892.1

16. Glucose-6-phosphate phosphatase, EC 3.1.3.9
   D-Glucose 6-phosphate + H2O => D-Glucose + Phosphate  (cytosol)
   Genes: WP_018662304.1

17. Hexokinase (D-glucose:ATP), EC 2.7.1.2
   ATP + D-Glucose => ADP + D-Glucose 6-phosphate + H+  (cytosol)
   Genes: WP_018661519.1 or WP_018661929.1 or WP_018664642.1

18. 1,4-alpha-glucan branching enzyme (glycogen -> bglycogen), EC 2.4.1.18
   Glycogen => Branching glycogen  (cytosol)
   Genes: WP_026314532.1

19. Glycogen debranching enzyme (bglycogen -> glycogen), EC 2.4.1.18
   Branching glycogen => Glycogen  (cytosol)

20. Glycogen phosphorylase
   Glycogen + Phosphate => D-Glucose 1-phosphate  (cytosol)
   Genes: WP_026314532.1

21. Glucose-1-phosphate adenylyltransferase, EC 2.7.7.27
   ATP + D-Glucose 1-phosphate + H+ => ADPglucose + Diphosphate  (cytosol)
   Genes: WP_018663213.1 or WP_018663215.1 or WP_026314552.1

22. Glycogen synthase (ADPGlc), EC 2.4.1.21
   ADPglucose => ADP + Glycogen + H+  (cytosol)
   Genes: WP_018660367.1 or WP_018663211.1